Urate degradation in Cercocebus atys

Class: Purine metabolism. Proteins placed by automatic annotation (unreviewed entries).

Sub-pathway: (S)-allantoin from urate
Step 1 of 3: factor independent urate hydroxylase (EC 1.7.3.3). Genes: ENSCATG00000040810.1 (A0A2K5NEH8)
  urate + O2 + H2O = 5-hydroxyisourate + H2O2 [RHEA:21368]
Step 3 of 3: 2-oxo-4-hydroxy-4-carboxy-5-ureidoimidazoline decarboxylase (EC 4.1.1.97). Genes: ENSCATG00000007826.1 (A0A2K5KLU8)
  5-hydroxy-2-oxo-4-ureido-2,5-dihydro-1H-imidazole-5-carboxylate + H(+) = (S)-allantoin + CO2 [RHEA:26301]
